Organism: Oryza sativa ssp. japonica
Source: MapMan bin assignment (PLAZA 5.0)

Homocysteine (4):
LOC4324713, LOC4348656, LOC4352747, LOC4332095

Subgroup 2 (1):
LOC4337554

MapMan bin: Amino acid metabolism > biosynthesis > aspartate family > aspartate-derived amino acids > methionine > S-methylmethionine cycle
Identifier: 4.1.2.2.6.3
Parent bin: Amino acid metabolism > biosynthesis > aspartate family > aspartate-derived amino acids > methionine
Child terms with annotated genes: Amino acid metabolism > biosynthesis > aspartate family > aspartate-derived amino acids > methionine > S-methylmethionine cycle > homocysteine S-methyltransferase (4); Amino acid metabolism > biosynthesis > aspartate family > aspartate-derived amino acids > methionine > S-methylmethionine cycle > methionine S-methyltransferase (1)
